Organism: Pontivivens nitratireducens. Proteins placed by automatic annotation (unreviewed entries).

Member: glucose-6-phosphate isomerase (EC 5.3.1.9). Genes: pgi (G8E03_03855, A0A6G7VJA0)
  alpha-D-glucose 6-phosphate = beta-D-fructose 6-phosphate [RHEA:11816]
Member: triose-phosphate isomerase (EC 5.3.1.1). Genes: tpiA (G8E03_08185, A0A6G7VLS8)
  D-glyceraldehyde 3-phosphate = dihydroxyacetone phosphate [RHEA:18585]
Member: phosphoenolpyruvate carboxykinase (ATP) (EC 4.1.1.49). Genes: pckA (G8E03_13640, A0A6G7VP58)
  oxaloacetate + ATP = phosphoenolpyruvate + ADP + CO2 [RHEA:18617]
Member: pyruvate carboxylase (EC 6.4.1.1). Genes: G8E03_00955 (A0A6G7VHC3)
  hydrogencarbonate + pyruvate + ATP = oxaloacetate + ADP + phosphate + H(+) [RHEA:20844]

Pathway: gluconeogenesis (carbohydrate biosynthesis) in Pontivivens nitratireducens.
